Metabolic network rhea_THEMA of Thermotoga maritima (strain ATCC 43589 / DSM 3109 / JCM 10099 / NBRC 100826 / MSB8): one group of reactions.

- glutaminase: L-glutamine + H2O <=> NH4(+) + L-glutamate [generic compartment 1]. Genes: TM_0558 or TM_1038 or TM_0472 or TM_1245 or TM_0803
- S-adenosylhomocysteine deaminase: S-adenosyl-L-homocysteine + H(+) + H2O <=> S-inosyl-L-homocysteine + NH4(+) [generic compartment 1]. Genes: TM_0936
- S-methyl-5'-thioadenosine deaminase: S-methyl-5'-thioadenosine + H(+) + H2O <=> S-methyl-5'-thioinosine + NH4(+) [generic compartment 1]. Genes: TM_0936
- phosphoribosyl-AMP cyclohydrolase: 1-(5-phospho-beta-D-ribosyl)-5-[(5-phospho-beta-D-ribosylamino)methylideneamino]imidazole-4-carboxamide <=> 1-(5-phospho-beta-D-ribosyl)-5'-AMP + H2O [generic compartment 1]. Genes: TM_1035
- protein-glutamine glutaminase: L-glutaminyl-[protein] + H2O <=> L-glutamyl-[protein] + NH4(+) [generic compartment 1]. Genes: TM_0408 or TM_0903
- peptide deformylase: N-terminal N-formyl-L-methionyl-[peptide] + H2O <=> N-terminal L-methionyl-[peptide] + formate [generic compartment 1]. Genes: TM_1661
- IMP cyclohydrolase: IMP + H2O <=> 5-formamido-1-(5-phospho-D-ribosyl)imidazole-4-carboxamide [generic compartment 1]. Genes: TM_1249
- methenyltetrahydrofolate cyclohydrolase: (6R)-10-formyltetrahydrofolate + H(+) <=> (6R)-5,10-methenyltetrahydrofolate + H2O [generic compartment 1]. Genes: TM_1767
- GTP cyclohydrolase II: GTP + 4 H2O <=> 2,5-diamino-6-hydroxy-4-(5-phosphoribosylamino)-pyrimidine + 3 H(+) + formate + 2 phosphate [generic compartment 1]. Genes: TM_1826
- GTP cyclohydrolase I: GTP + H2O <=> 7,8-dihydroneopterin 3'-triphosphate + H(+) + formate [generic compartment 1]. Genes: TM_0039
- 1-aminocyclopropane-1-carboxylate deaminase: 1-aminocyclopropane-1-carboxylate + H2O <=> 2-oxobutanoate + NH4(+) [generic compartment 1]. Genes: TM_0225
- dihydroorotase: (S)-dihydroorotate + H2O <=> N-carbamoyl-L-aspartate + H(+) [generic compartment 1]. Genes: TM_0335

Group: Hydrolases: acting on carbon-nitrogen bonds, other than peptide bonds (EC 3.5)
